Gut microbiome atlas model msp_0539: Valine, leucine and isoleucine degradation
Organism: unclassified Roseburia (metagenomic species pangenome msp_0539)
5 reactions.
The model file names no subsystems; reactions are grouped by the subsystem or pathway that their identifiers have in BiGG, VMH, KEGG or MetaCyc, so a group may be only a fragment of its pathway.

1. L-Leucine:2-oxoglutarate aminotransferase (rxn00806), EC 2.6.1.42, 2.6.1.6, 2.6.1.67
   2-Oxoglutarate + L-Leucine <=> L-Glutamate + 4MOP  (cytosol)

2. L-Valine:2-oxoglutarate aminotransferase (rxn00903), EC 2.6.1.42, 2.6.1.6
   2-Oxoglutarate + L-Valine <=> L-Glutamate + 3-Methyl-2-oxobutanoate  (cytosol)

3. L-Isoleucine:2-oxoglutarate aminotransferase (rxn01575), EC 2.6.1.42
   2-Oxoglutarate + L-Isoleucine <=> L-Glutamate + 3MOP  (cytosol)

4. Propanoyl-CoA:carbon-dioxide ligase (ADP-forming) (rxn01355), EC 6.4.1.3
   ATP + Propionyl-CoA + H2CO3 => ADP + Phosphate + H+ + D-methylmalonyl-CoA  (cytosol)

5. 3-Methylbutanoyl-CoA:(acceptor) 2,3-oxidoreductase (rxn02866), EC 1.3.99.3, 1.3.99.10
   FADH2 + Dimethylacryloyl-CoA => FAD + Isovaleryl-CoA  (cytosol)